D-gluconate degradation in Magnusiomyces paraingens

Class: Carbohydrate acid metabolism. Proteins placed by automatic annotation (unreviewed entries).

Member: gluconokinase (EC 2.7.1.12). Genes: SAPINGB_P000588 (A0A5E8B2D3)
  D-gluconate + ATP = 6-phospho-D-gluconate + ADP + H(+) [RHEA:19433]
